Organism: Agrococcus sediminis. Proteins placed by automatic annotation (unreviewed entries).

Sub-pathway: succinyl-CoA from 2-oxoglutarate (dehydrogenase route)
Step 1 of 1: dihydrolipoyllysine-residue succinyltransferase (EC 2.3.1.61); oxoglutarate dehydrogenase (succinyl-transferring) (EC 1.2.4.2). Genes: FQ330_08800 (A0A5M8QF65)
  N(6)-[(R)-dihydrolipoyl]-L-lysyl-[protein] + succinyl-CoA = N(6)-[(R)-S(8)-succinyldihydrolipoyl]-L-lysyl-[protein] + CoA [RHEA:15213]
  N(6)-[(R)-lipoyl]-L-lysyl-[protein] + 2-oxoglutarate + H(+) = N(6)-[(R)-S(8)-succinyldihydrolipoyl]-L-lysyl-[protein] + CO2 [RHEA:12188]

Sub-pathway: succinate from succinyl-CoA (ligase route)
Step 1 of 1: succinate--CoA ligase (ADP-forming) (EC 6.2.1.5); succinate--CoA ligase (GDP-forming) (EC 6.2.1.4). Genes: sucC (FQ330_04385, A0A5M8QG79), sucD (FQ330_04380, A0A5M8QIE7)
  succinate + ATP + CoA = succinyl-CoA + ADP + phosphate [RHEA:17661]
  GTP + succinate + CoA = succinyl-CoA + GDP + phosphate [RHEA:22120]

Sub-pathway: fumarate from succinate (eukaryal route)
Step 1 of 1: succinate dehydrogenase (EC 1.3.5.1). Genes: FQ330_12030 (A0A5M8Q4U8)
  a quinone + succinate = fumarate + a quinol [RHEA:40523]

Sub-pathway: (S)-malate from fumarate
Step 1 of 1: fumarate hydratase (EC 4.2.1.2). Genes: fumC (FQ330_09650, A0A5M8Q869)
  (S)-malate = fumarate + H2O [RHEA:12460]

Sub-pathway: oxaloacetate from (S)-malate (quinone route)
Step 1 of 1: malate dehydrogenase (quinone) (EC 1.1.5.4). Genes: mqo (FQ330_12275, A0A5M8Q7T9)
  (S)-malate + a quinone = a quinol + oxaloacetate [RHEA:46012]

Sub-pathway: isocitrate from oxaloacetate
Step 1 of 2: citrate synthase (unknown stereospecificity) (EC 2.3.3.16); citrate (Si)-synthase (EC 2.3.3.1). Genes: FQ330_09455 (A0A5M8Q7T3), FQ330_08265 (A0A5M8QAW5)
  oxaloacetate + acetyl-CoA + H2O = citrate + CoA + H(+) [RHEA:16845]
Step 2 of 2: aconitate hydratase (EC 4.2.1.3). Genes: FQ330_06930 (A0A5M8QFT9)
  citrate = D-threo-isocitrate [RHEA:10336]

Pathway: tricarboxylic acid cycle (carbohydrate metabolism) in Agrococcus sediminis.
